Glycerolipid metabolism - Psychrobacter cibarius
KEGG pathway pcia00561
Organism: Psychrobacter cibarius (Prokaryotes > Bacteria > other Gammaproteobacteria > Psychrobacter)
Genes are placed on KEGG's reference pathway by orthology. The organism may not use every step.
Class: Metabolism > Lipid metabolism

Acylglycerol degradation (module M00098, partly present):
1. Triacylglycerol => 1,2-Diacyl-sn-glycerol. Triacylglycerol + H2O <=> 1,2-Diacyl-sn-glycerol + Fatty acid (R02250, EC 3.1.1.3). Catalysed by triacylglycerol lipase: Q6344_02625.
2. 1,2-Diacyl-sn-glycerol => 1-Acylglycerol. 1,2-Diacyl-sn-glycerol + H2O <=> 1-Acylglycerol + Fatty acid (R02687, EC 3.1.1.3). Catalysed by triacylglycerol lipase: Q6344_02625.
3. 1-Acylglycerol => Glycerol. Reaction R01351. No gene is listed for this step.

Further reactions:
* sn-Glycerol 3-phosphate => 1-Acyl-sn-glycerol 3-phosphate. sn-Glycerol 3-phosphate + Acyl-CoA <=> 1-Acyl-sn-glycerol 3-phosphate + CoA (R00851, EC 2.3.1.15). Catalysed by glycerol-3-phosphate O-acyltransferase: plsB (Q6344_00865).
* 1,2-Diacyl-sn-glycerol => Triacylglycerol. Triacylglycerol + CoA <=> 1,2-Diacyl-sn-glycerol + Acyl-CoA (R02251, EC 2.3.1.20). Catalysed by wax synthase / diacylglycerol O-acyltransferase: Q6344_01510.
* Glycerol => sn-Glycerol 3-phosphate. ATP + Glycerol <=> ADP + sn-Glycerol 3-phosphate (R00847, EC 2.7.1.30). Catalysed by glycerol kinase: glpK (Q6344_05345).
* 1,2-Diacyl-sn-glycerol => Phosphatidate. ATP + 1,2-Diacyl-sn-glycerol <=> ADP + Phosphatidate (R02240, EC 2.7.1.107). Catalysed by diacylglycerol kinase (ATP): Q6344_10755.
* D-Glyceraldehyde <=> D-Glycerate. D-Glyceraldehyde + NAD+ + H2O <=> D-Glycerate + NADH + H+ (R01752, EC 1.2.1.3). Catalysed by aldehyde dehydrogenase (NAD+): Q6344_07995.
* D-Glycerate => 2-Phospho-D-glycerate. D-Glycerate + ATP <=> 2-Phospho-D-glycerate + ADP (R08572, EC 2.7.1.165). Catalysed by glycerate 2-kinase: Q6344_05250.
